# Lipid metabolism > lipid degradation > phospholipase activities > phospholipase A1 activities > phosphatidylglycerol lipase (PLIP1)

Organism: Solanum tuberosum
Source: MapMan bin assignment (PLAZA 5.0)

Genes assigned to this bin (2):
- LOC102605002 (uncharacterized LOC102605002)
- LOC102604741 (uncharacterized LOC102604741)

Identifier: 5.7.2.1.3
Parent bin: Lipid metabolism > lipid degradation > phospholipase activities > phospholipase A1 activities
